# Ribosome biogenesis in eukaryotes - Moniliophthora perniciosa
KEGG pathway mpr03008
Organism: Moniliophthora perniciosa (Eukaryotes > Fungi > Basidiomycetes > Agaricomycetes)
Genes are placed on KEGG's reference pathway by orthology. The organism may not use every step.
Class: Genetic Information Processing > Translation

## Genes
* MPER_04543: hypothetical protein [K03097; EC 2.7.11.1]
* MPER_10044: hypothetical protein [K14546]
* MPER_09118: hypothetical protein [K14553]
* MPER_12120: hypothetical protein [K14554]
* MPER_05161: hypothetical protein [K14559]
* MPER_10962: hypothetical protein [K14561]
* MPER_00676: hypothetical protein [K14563; EC 2.1.1.-]
* MPER_01533: hypothetical protein [K14564]
* MPER_08245: hypothetical protein [K14565]
* MPER_12950: hypothetical protein [K11129]
* MPER_12428: hypothetical protein [K11128]
* MPER_00189: hypothetical protein [K11130]
* MPER_05480: hypothetical protein [K11130]
* MPER_00900: hypothetical protein [K14566]
* MPER_13150: hypothetical protein [K03685; EC 3.1.26.3]
* MPER_00622: hypothetical protein [K14569]
* MPER_13337: hypothetical protein [K14521; EC 2.3.1.-]
* MPER_07614: hypothetical protein [K14521; EC 2.3.1.-]
* MPER_09350: hypothetical protein [K11108]
* MPER_04655: hypothetical protein [K14522; EC 3.1.26.5]
* MPER_00906: hypothetical protein [K03537; EC 3.1.26.5]
* MPER_05315: hypothetical protein [K03537; EC 3.1.26.5]
* MPER_06542: hypothetical protein [K03539; EC 3.1.26.5]
* MPER_03997: hypothetical protein [K13288; EC 3.1.-.-]
* MPER_12027: hypothetical protein [K12618; EC 3.1.13.-]
* MPER_00943: hypothetical protein [K12619; EC 3.1.13.-]
* MPER_01971: hypothetical protein [K12619; EC 3.1.13.-]
* MPER_02507: hypothetical protein [K06943]
* MPER_02600: hypothetical protein [K14537]
* MPER_12069: hypothetical protein [K14538]
* MPER_09850: hypothetical protein [K14572]
* MPER_11473: hypothetical protein [K14572]
* MPER_02514: hypothetical protein [K14758; EC 2.7.11.1]
* MPER_09672: hypothetical protein [K14290]
* MPER_01619: hypothetical protein [K07562]
* MPER_12020: hypothetical protein [K14284]
* MPER_15596: hypothetical protein [K14574]
* MPER_11559: hypothetical protein [K14536; EC 3.6.5.-]
* MPER_11203: hypothetical protein [K14539; EC 3.6.1.-]
* MPER_04350: hypothetical protein [K07178; EC 2.7.11.1]
